Fruitfly-GEM: Aminoacyl-tRNA biosynthesis
Organism: Drosophila melanogaster
21 reactions and 21 genes.

- ATP + tRNA(tyr) + tyrosine -> AMP + L-tyrosyl-tRNA(tyr) + PPi in the cytosol. L-Tyrosine:tRNA(Tyr) ligase (AMP-forming) (EC 6.1.1.1), encoded by TyrRS.
- alanine + ATP + tRNA(ala) -> AMP + L-alanyl-tRNA(ala) + PPi in the cytosol. L-Alanine:tRNA(Ala) ligase (AMP-forming) (EC 6.1.1.7), encoded by AlaRS.
- arginine + ATP + tRNA(arg) -> AMP + L-arginyl-tRNA(arg) + PPi in the cytosol. L-Arginine:tRNA(Arg) ligase (AMP-forming) (EC 6.1.1.19), encoded by ArgRS.
- asparagine + ATP + tRNA(asn) -> AMP + L-asparaginyl-tRNA(asn) + PPi in the cytosol. L-Asparagine:tRNA(Asn) ligase (AMP-forming) (EC 6.1.1.22), encoded by AsnRS.
- aspartate + ATP + tRNA(asp) -> AMP + L-aspartyl-tRNA(asp) + PPi in the cytosol. L-Aspartate:tRNA(Asp) ligase (AMP-forming) (EC 6.1.1.12), encoded by AspRS.
- ATP + cysteine + tRNA(cys) -> AMP + L-cysteinyl-tRNA(cys) + PPi in the cytosol. L-Cysteine:tRNA(Cys) ligase (AMP-forming) (EC 6.1.1.16), encoded by CysRS.
- ATP + glutamine + tRNA(gln) -> AMP + L-glutaminyl-tRNA(gln) + PPi in the cytosol. L-Glutamine:tRNA(Gln) ligase (AMP-forming) (EC 6.1.1.18), encoded by GlnRS.
- ATP + glutamate + tRNA(glu) -> AMP + L-glutamyl-tRNA(glu) + PPi in the cytosol. L-glutamate:tRNA(Glu) ligase (AMP-forming) (EC 6.1.1.17), encoded by GluProRS.
- ATP + glycine + tRNA(gly) -> AMP + glycyl-tRNA(gly) + PPi in the cytosol. glycine:tRNA(Gly) ligase (AMP-forming) (EC 6.1.1.14), encoded by GlyRS.
- ATP + histidine + tRNA(his) -> AMP + L-histidyl-tRNA(his) + PPi in the cytosol. L-Histidine:tRNA(His) ligase (AMP-forming) (EC 6.1.1.21), encoded by HisRS.
- ATP + isoleucine + tRNA(ile) -> AMP + L-isoleucyl-tRNA(ile) + PPi in the cytosol. L-Isoleucine:tRNA(Ile) ligase (AMP-forming) (EC 6.1.1.5), encoded by IleRS.
- ATP + leucine + tRNA(leu) -> AMP + L-leucyl-tRNA(leu) + PPi in the cytosol. L-Leucine:tRNA(Leu) ligase (AMP-forming) (EC 6.1.1.4), encoded by LeuRS.
- ATP + lysine + tRNA(lys) -> AMP + L-lysyl-tRNA(lys) + PPi in the cytosol. L-lysine:tRNALys ligase (AMP-forming) (EC 6.1.1.6), encoded by LysRS.
- ATP + methionine + tRNA(met) -> AMP + L-methionyl-tRNA(met) + PPi in the cytosol. L-Methionine:tRNAMet ligase (AMP-forming) (EC 6.1.1.10), encoded by MetRS.
- 10-formyl-THF + L-methionyl-tRNA(met) -> N-formylmethionyl-tRNA + THF in the cytosol. 10-Formyltetrahydrofolate:L-methionyl-tRNA N-formyltransferase (EC 2.1.2.9), encoded by CG1750.
- ATP + phenylalanine + tRNA(phe) -> AMP + L-phenylalanyl-tRNA(phe) + PPi in the cytosol. L-Phenylalanine:tRNA(Ala) ligase (AMP-forming) (EC 6.1.1.20), encoded by β-PheRS and α-PheRS.
- ATP + proline + tRNA(pro) -> AMP + L-prolyl-tRNA(pro) + PPi in the cytosol. L-proline:tRNA(Pro) ligase (AMP-forming) (EC 6.1.1.15), encoded by GluProRS.
- ATP + serine + tRNA(ser) -> AMP + L-seryl-tRNA(ser) + PPi in the cytosol. L-Serine:tRNA(Ser) ligase (AMP-forming) (EC 6.1.1.11), encoded by SerRS.
- ATP + threonine + tRNA(thr) -> AMP + L-threonyl-tRNA(thr) + PPi in the cytosol. L-Threonine:tRNA(Thr) ligase (AMP-forming) (EC 6.1.1.3), encoded by ThrRS.
- ATP + tRNA(trp) + tryptophan -> AMP + L-tryptophanyl-tRNA(trp) + PPi in the cytosol. L-Tryptophan -tRNA(Trp) ligase (AMP-forming) (EC 6.1.1.2), encoded by TrpRS.
- ATP + tRNA(val) + valine -> AMP + L-valyl-tRNA(val) + PPi in the cytosol. L-Valine:tRNAVal ligase (AMP-forming) (EC 6.1.1.9), encoded by ValRS.